# RNA processing > pre-mRNA splicing > U1/U2/U4/U5-associated Sm accessory ribonucleoprotein complex > component Sm-G

Organism: Cucumis sativus L.
Source: MapMan bin assignment (PLAZA 5.0)

Genes assigned to this bin (1):
- CsaV3_6G040740

Identifier: 16.2.2.7
Parent bin: RNA processing > pre-mRNA splicing > U1/U2/U4/U5-associated Sm accessory ribonucleoprotein complex
